# RNA biosynthesis > transcriptional regulation > transcription factor (E2F)

Organism: Elaeis guineensis
Source: MapMan bin assignment (PLAZA 5.0)

Genes assigned to this bin (6):
- p5.00_sc00005_p0066
- p5.00_sc00182_p0040
- p5.00_sc00071_p0031
- p5.00_sc00012_p0101
- p5.00_sc00037_p0010
- p5.00_sc00083_p0034

Identifier: 15.5.10
Parent bin: RNA biosynthesis > transcriptional regulation
